Organism: Neptunomonas qingdaonensis. Proteins placed by automatic annotation (unreviewed entries).

Member: aconitate hydratase (EC 4.2.1.3); 2-methylisocitrate dehydratase (EC 4.2.1.99). Genes: SAMN05216175_1223 (A0A1I2W3Q4)
  citrate = D-threo-isocitrate [RHEA:10336]
  (2S,3R)-3-hydroxybutane-1,2,3-tricarboxylate = 2-methyl-cis-aconitate + H2O [RHEA:17941]
Member: methylisocitrate lyase (EC 4.1.3.30). Genes: prpB (SAMN05216175_11474, A0A1I2UVK9)
  (2S,3R)-3-hydroxybutane-1,2,3-tricarboxylate = pyruvate + succinate [RHEA:16809]

Pathway: propanoate degradation (organic acid metabolism) in Neptunomonas qingdaonensis.
